# Protein biosynthesis > organelle machinery > plastidial ribosome > large ribosomal subunit proteome > component psRPL9

Organism: Spirodela polyrhiza
Source: MapMan bin assignment (PLAZA 5.0)

Genes assigned to this bin (1):
- Spipo17G0044700

Identifier: 17.7.2.1.7
Parent bin: Protein biosynthesis > organelle machinery > plastidial ribosome > large ribosomal subunit proteome
